Cltb
Organism: Mus musculus (translated from human by orthology)
Evidence: text mining, prediction, high-throughput screens or automatic expansion of pathway diagrams; not curated as such by hand
Identifier: Q6IRU5
Protein name: Clathrin light chain B

Text-mined or predicted regulation:
1. Csnk1a1 acts on Cltb [NetworKIN; PMID 17570479]
2. Transcription factors without a cited paper, each regulates transcription of Cltb: Ctcf [ENCODE-proximal, PAZAR, DoRothEA confidence D]; E2f4 [ARACNe-GTEx, PAZAR, DoRothEA confidence D]; Esr1, Ets1, Fos, Foxa1, Foxp1, Stat1, Tfap2c [PAZAR, DoRothEA confidence D]; Jund, Rad21 [ENCODE-proximal]
3. Phosphorylation at Ser11 by Csnk1a1 [KEA; PMID 17570479]